# Flagellar assembly - Imperialibacter roseus
KEGG pathway iro02040
Organism: Imperialibacter roseus (Prokaryotes > Bacteria > Bacteroidota > Imperialibacter)
Projected from a reference pathway through KEGG orthologs, so not all of it need apply to this organism.
Only part of this genome's gene assignments is listed here.
Class: Cellular Processes > Cell motility

[Genes]
  rpoN (RT717_26460): RNA polymerase sigma-54 factor [K03092]
